Fatty acid biosynthesis in Capnocytophaga endodontalis

Class: Lipid metabolism. Proteins placed by automatic annotation (unreviewed entries).

Member: beta-ketoacyl-[acyl-carrier-protein] synthase III (EC 2.3.1.180). Genes: fabH (CBG49_12170, A0A1Z4BRB4), fabH (CBG49_13185, A0A1Z4BRW6)
  malonyl-[ACP] + acetyl-CoA + H(+) = 3-oxobutanoyl-[ACP] + CO2 + CoA [RHEA:12080]
Member: 3-oxoacyl-[acyl-carrier-protein] reductase (EC 1.1.1.100). Genes: fabG (CBG49_12505, A0A1Z4BRA4)
  a (3R)-hydroxyacyl-[ACP] + NADP(+) = a 3-oxoacyl-[ACP] + NADPH + H(+) [RHEA:17397]
Member: beta-ketoacyl-[acyl-carrier-protein] synthase I (EC 2.3.1.41); beta-ketoacyl-[acyl-carrier-protein] synthase II (EC 2.3.1.179). Genes: fabF (CBG49_05895, A0A1Z4BMV2)
  a fatty acyl-[ACP] + malonyl-[ACP] + H(+) = a 3-oxoacyl-[ACP] + holo-[ACP] + CO2 [RHEA:22836]
  (9Z)-hexadecenoyl-[ACP] + malonyl-[ACP] + H(+) = 3-oxo-(11Z)-octadecenoyl-[ACP] + holo-[ACP] + CO2 [RHEA:55040]
Other members. Genes: acpP (CBG49_05890, A0A1Z4BN06), accB (CBG49_13180, A0A1Z4BRW0), acpP (CBG49_15630, A0A1Z4BSW9)
